3-dehydroquinate biosynthesis I

Organism: Capsella grandiflora
Source: CgrandifloraCyc enzyme list, placed on PMN pathways by enzyme name (computationally predicted pathway/genome database)

Identifier: PWY-6164
Pathway class: 3-Dehydroquinate Biosynthesis
Part of: chorismate biosynthesis I
Linked pathways: D-erythrose 4-phosphate -> pentose phosphate pathway (non-oxidative branch); 3-dehydroquinate -> chorismate biosynthesis from 3-dehydroquinate; phosphoenolpyruvate -> Glycolysis
Evidence in the reference record: experimental

Summary (from the reference record of this pathway):
Chorismate is an intermediate in the synthesis of three amino acids: L-phenylalanine, L-tyrosine and L-tryptophan. In addition it is a precursor of folic acid, ubiquinone, menaquinone, and enterochelin [PMID 4200844]. Chorismate is synthesized from 3-dehydroquinate, which can be synthesized in different pathways in different organisms. In this pathway, which describes 3-dehydroquinate biosynthesis in bacteria, it is synthesized from the common central metabolism intermediate D-erythrose 4-phosphate in two steps. The pathway describes the first part of the shikimate pathway (see chorismate biosynthesis I), and is found in prokaryotes (mostly bacteria) and several eukaryotes, including ascomycete fungi, apicomplexans, plants and algae [PMID 16963634]. In Escherichia coli, the first reaction in the pathway is catalyzed by three separate enzymes, each of which is subject to feedback inhibition by one of the three amino acids that are synthesized from chorismate - L-phenylalanine, L-tyrosine and L-tryptophan. The enzyme subject to regulation by tryptophan (encoded by aroH) cannot be inhibited more than 60 percent, ensuring that sufficient enzymatic activity is present to permit synthesis of the other four metabolites synthesized from chorismate even in the presence of all three amino acids.

Reaction steps:
1. phosphoenolpyruvate + D-erythrose 4-phosphate + H2O => 3-deoxy-D-arabino-heptulosonate 7-phosphate + phosphate (EC 2.5.1.54; DAHPSYN-RXN)
   enzyme: 3-deoxy-7-phosphoheptulonate synthase, encoded by Cagra.5414s0026, Cagra.0844s0046, Cagra.0114s0061
2. 3-deoxy-D-arabino-heptulosonate 7-phosphate => 3-dehydroquinate + phosphate (EC 4.2.3.4; 3-DEHYDROQUINATE-SYNTHASE-RXN)
   enzyme: 3-dehydroquinate synthase, encoded by Cagra.10427s0021

Genes (4): Cagra.5414s0026, Cagra.0844s0046, Cagra.0114s0061, Cagra.10427s0021
